Pathway: Riboflavin metabolism - Thermanaerovibrio acidaminovorans
KEGG pathway tai00740
Organism: Thermanaerovibrio acidaminovorans (Prokaryotes > Bacteria > Synergistota > Thermanaerovibrio)
Derived from the reference map by orthology, which does not show that the pathway is active here.
Class: Metabolism > Metabolism of cofactors and vitamins

Riboflavin biosynthesis, plants and bacteria, GTP => riboflavin/FMN/FAD (module M00125, partly present):
1) GTP => 2,5-Diamino-6-(5-phospho-D-ribosylamino)pyrimidin-4(3H)-one. GTP + 4 H2O <=> Formate + 2,5-Diamino-6-(5-phospho-D-ribosylamino)pyrimidin-4(3H)-one + 2 Orthophosphate (R00425, EC 3.5.4.25). Catalysed by 3,4-dihydroxy 2-butanone 4-phosphate synthase / GTP cyclohydrolase II: Taci_1008.
2) 2,5-Diamino-6-(5-phospho-D-ribosylamino)pyrimidin-4(3H)-one => 5-Amino-6-(5'-phosphoribosylamino)uracil. 2,5-Diamino-6-(5-phospho-D-ribosylamino)pyrimidin-4(3H)-one + H2O <=> 5-Amino-6-(5'-phosphoribosylamino)uracil + Ammonia (R03459, EC 3.5.4.26). Catalysed by diaminohydroxyphosphoribosylaminopyrimidine deaminase / 5-amino-6-(5-phosphoribosylamino)uracil reductase: Taci_1010.
3) 5-Amino-6-(5'-phosphoribosylamino)uracil => 5-Amino-6-(5'-phospho-D-ribitylamino)uracil. 5-Amino-6-(5'-phospho-D-ribitylamino)uracil + NADP+ <=> 5-Amino-6-(5'-phosphoribosylamino)uracil + NADPH + H+ (R03458, EC 1.1.1.193). Catalysed by diaminohydroxyphosphoribosylaminopyrimidine deaminase / 5-amino-6-(5-phosphoribosylamino)uracil reductase: Taci_1010.
4) 5-Amino-6-(5'-phospho-D-ribitylamino)uracil => 5-Amino-6-(1-D-ribitylamino)uracil. Reaction R07280. No gene is listed for this step.
5) New starting compound: D-Ribulose 5-phosphate => L-3,4-Dihydroxybutan-2-one 4-phosphate. D-Ribulose 5-phosphate <=> L-3,4-Dihydroxybutan-2-one 4-phosphate + Formate (R07281, EC 4.1.99.12). Catalysed by 3,4-dihydroxy 2-butanone 4-phosphate synthase / GTP cyclohydrolase II: Taci_1008.
6) 5-Amino-6-(1-D-ribitylamino)uracil + L-3,4-Dihydroxybutan-2-one 4-phosphate => 6,7-Dimethyl-8-(D-ribityl)lumazine. 5-Amino-6-(1-D-ribitylamino)uracil + L-3,4-Dihydroxybutan-2-one 4-phosphate <=> 6,7-Dimethyl-8-(D-ribityl)lumazine + 2 H2O + Orthophosphate (R04457, EC 2.5.1.78). Catalysed by 6,7-dimethyl-8-ribityllumazine synthase: Taci_1007.
7) 6,7-Dimethyl-8-(D-ribityl)lumazine => Riboflavin. 2 6,7-Dimethyl-8-(D-ribityl)lumazine <=> Riboflavin + 5-Amino-6-(1-D-ribitylamino)uracil (R00066, EC 2.5.1.9). Catalysed by riboflavin synthase: Taci_1009.
8) Riboflavin => FMN. ATP + Riboflavin <=> ADP + FMN (R00549, EC 2.7.1.26). Catalysed by riboflavin kinase / FMN adenylyltransferase: Taci_0988.
9) FMN => FAD. ATP + FMN <=> Diphosphate + FAD (R00161, EC 2.7.7.2). Catalysed by riboflavin kinase / FMN adenylyltransferase: Taci_0988.

Further reactions:
Dimethylallyl diphosphate => Dimethylallyl phosphate. Dimethylallyl diphosphate + H2O <=> Dimethylallyl phosphate + Orthophosphate (R12896, EC 3.6.1.-). Catalysed by ADP-ribose diphosphatase: Taci_1024.
Prenol => Dimethylallyl phosphate. Prenol + ATP <=> Dimethylallyl phosphate + ADP (R12897, EC 2.7.1.-). Catalysed by hydroxyethylthiazole kinase: Taci_1710.
